Glycolysis / Gluconeogenesis in Streptomonospora alba YIM 90003
Subsystem of EMBL GEMs Streptomonospora alba YIM 90003, a genome-scale metabolic model of Streptomonospora alba YIM 90003. It holds 20 reactions and 29 genes.
The model file names no subsystems; reactions are grouped by the subsystem or pathway that their identifiers have in BiGG, VMH, KEGG or MetaCyc, so a group may be only a fragment of its pathway.

- Ethanol + NADP+ ⇌ Acetaldehyde + H+ + NADPH in the cytosol. Alcohol dehydrogenase (ethanol, NADP) (EC 1.1.1.1, 1.1.1.184, 1.1.1.2), encoded by WP_040275482.1.
- D-Glycerate 2-phosphate ⇌ H2O + Phosphoenolpyruvate in the cytosol. Enolase (EC 4.2.1.11), encoded by WP_040274617.1.
- ADP + H+ + Phosphoenolpyruvate → ATP + Pyruvate in the cytosol. Pyruvate kinase (EC 2.7.1.40), encoded by WP_040271721.1 or WP_040275741.1.
- ATP + H2O + Pyruvate → AMP + 2 H+ + Phosphoenolpyruvate + Phosphate in the cytosol. Phosphoenolpyruvate synthase (EC 2.7.9.2), encoded by WP_040272621.1 or WP_040274294.1.
- D-Fructose 1,6-bisphosphate ⇌ Dihydroxyacetone phosphate + Glyceraldehyde 3-phosphate in the cytosol. Fructose-bisphosphate aldolase (EC 4.1.2.13), encoded by WP_040272471.1 or WP_040276446.1.
- Dihydroxyacetone phosphate ⇌ Glyceraldehyde 3-phosphate in the cytosol. Triose-phosphate isomerase (EC 5.3.1.1), encoded by WP_040271837.1 or WP_040271838.1.
- D-Fructose 6-phosphate ⇌ Dihydroxyacetone + Glyceraldehyde 3-phosphate in the cytosol. Fructose 6-phosphate aldolase (EC 4.1.2), no gene assigned.
- Glyceraldehyde 3-phosphate + NAD+ + Phosphate ⇌ 3-Phospho-D-glyceroyl phosphate + H+ + NADH in the cytosol. Glyceraldehyde-3-phosphate dehydrogenase (EC 1.2.1.59), encoded by WP_040271836.1.
- 3-Phospho-D-glycerate + ATP ⇌ 3-Phospho-D-glyceroyl phosphate + ADP in the cytosol. Phosphoglycerate kinase (EC 2.7.2.3), encoded by WP_040271837.1.
- D-Fructose 1,6-bisphosphate + H2O → D-Fructose 6-phosphate + Phosphate in the cytosol. Fructose-bisphosphatase (EC 3.1.3.11), encoded by WP_040271009.1 or WP_040276141.1.
- D-Glucose 6-phosphate ⇌ D-Fructose 6-phosphate in the cytosol. Glucose-6-phosphate isomerase (EC 5.3.1.9), encoded by WP_040271363.1.
- NAD+ + Dihydrolipolprotein → H+ + NADH + Lipoylprotein in the cytosol. Glycine-cleavage complex (EC 1.8.1.4), encoded by WP_040271362.1 and WP_040276191.1.
- ATP + D-Glucose → ADP + D-Glucose 6-phosphate + H+ in the cytosol. Hexokinase (D-glucose:ATP) (EC 2.7.1.2), encoded by WP_040269915.1 or WP_040273034.1 or WP_040273743.1 or WP_040273904.1.
- GTP + Oxaloacetate → CO2 + GDP + Phosphoenolpyruvate in the cytosol. PEPCK re (EC 4.1.1.32), encoded by WP_084723272.1.
- D-Glycerate 2-phosphate ⇌ 3-Phospho-D-glycerate in the cytosol. Phosphoglycerate mutase (EC 5.4.2.12), encoded by WP_040269772.1 or WP_040270175.1 or WP_040271954.1 or WP_040274122.1.
- Glycogen → Branching glycogen in the cytosol. 1,4-alpha-glucan branching enzyme (glycogen -> bglycogen) (EC 2.4.1.18), encoded by WP_040270852.1.
- Branching glycogen → Glycogen in the cytosol. Glycogen debranching enzyme (bglycogen -> glycogen) (EC 2.4.1.18), encoded by WP_040270282.1.
- Glycogen + Phosphate → D-Glucose 1-phosphate in the cytosol. Glycogen phosphorylase, encoded by WP_040270848.1 or WP_040270852.1.
- ATP + D-Glucose 1-phosphate + H+ → ADPglucose + Diphosphate in the cytosol. Glucose-1-phosphate adenylyltransferase (EC 2.7.7.27), no gene assigned.
- ADPglucose → ADP + Glycogen + H+ in the cytosol. Glycogen synthase (ADPGlc) (EC 2.4.1.21), encoded by WP_040274341.1.